D-alanine biosynthesis in Rhodococcus rhodnii LMG 5362

Class: Amino-acid biosynthesis. Proteins placed by automatic annotation (unreviewed entries).

Sub-pathway: D-alanine from L-alanine
Step 1 of 1: alanine racemase (EC 5.1.1.1). Genes: Rrhod_0013 (R7WWU8)
  L-alanine = D-alanine [RHEA:20249]
